# Methionine Adenosyltransferase Deficiency (SMP0125683)

Organism: Homo sapiens
Category: Metabolite Pathway / Disease

## Summary
Methionine adenosyltransferase (MAT; Hypermethioninemia; MAT I/III deficiency) deficiency is caused by mutations in the MAT1A gene which causes isolated hypermethioninemia. MAT catalyzes the formation of adenosylmethionine from methionine and ATP. Adenosylmethionine is an important methyl donor in most transmethylation reactions. MAT dificiency is characterized by increased homocysteine and methionine levels in plasma; and accumulation of methionine in urine. Symptoms include dystonia, mental retardation and unusual odor.

## Proteins
Sodium-coupled neutral amino acid transporter 4 (SLC38A4, Q969I6); Serine hydroxymethyltransferase, cytosolic (SHMT1, P34896); Methylenetetrahydrofolate reductase (MTHFR, P42898); Methionine synthase (MTR, Q99707); Cystathionine gamma-lyase (CTH, P32929); Cystathionine beta-synthase (CBS, P35520); Betaine--homocysteine S-methyltransferase 1 (BHMT, Q93088); S-adenosylmethionine decarboxylase proenzyme (AMD1, P17707); Spermidine synthase (SRM, P19623); S-methyl-5'-thioadenosine phosphorylase (MTAP, Q13126); Adenosylhomocysteinase (AHCY, P23526); L-amino-acid oxidase (IL4I1, Q96RQ9); Methionine--tRNA ligase, cytoplasmic (MARS1, P56192); Methionyl-tRNA formyltransferase, mitochondrial (MTFMT, Q96DP5); Choline dehydrogenase, mitochondrial (CHDH, Q8NE62); Methionine-R-sulfoxide reductase B3 (MSRB3, Q8IXL7); Methionine-R-sulfoxide reductase B2, mitochondrial (MSRB2, Q9Y3D2); Glycine N-methyltransferase (GNMT, Q14749); S-adenosylmethionine synthase

## Genes in the diagram
MAT2A, MAT2B

## Compounds and other labels in the diagram
10-Formyltetrahydrofolate; 2-Ketobutyric acid; 2-Oxo-4-methylthiobutanoic acid; 5'-Methylthioadenosine; 5,10-Methylene-THF; 5-Methyltetrahydrofolic acid; 5-Methylthioribose 1-phosphate; Acceptor; Adenosine; Adenosine monophosphate; Adenosine triphosphate; Ammonia; Carbon dioxide; Choline; Dimethylglycine; FAD; Glycine; Homocysteine; Hydrogen peroxide; L-Cystathionine; L-Cysteine; L-Homoserine; L-Methionine; L-methionyl-tRNA(Met); L-Serine; Magnesium; Methionine sulfoxide; N-formylmethionyl-tRNA(fMet); NAD; oxidized thioredoxin ; Oxygen; Phosphate; Potassium; Putrescine; Pyridoxal 5'-phosphate; Pyrophosphate; Reduced acceptor; reduced thioredoxin; S-Adenosylhomocysteine; S-Adenosylmethioninamine; S-Adenosylmethionine; Sarcosine; Spermidine; Tetrahydrofolic acid;  tRNA(Met); Water; Zinc (II) ion

## Reactions among these elements
1. Choline => Betaine; enzyme: Choline dehydrogenase, mitochondrial (CHDH)
2. L-Homoserine + L-Serine => L-Cystathionine + Water; enzyme: Cystathionine beta-synthase (CBS)
3. L-Cystathionine + Water => L-Cysteine + 2-Ketobutyric acid + Ammonia; enzyme: Cystathionine gamma-lyase (CTH)
4. L-Cystathionine + Water => L-Cysteine + 2-Ketobutyric acid; enzyme: Cystathionine gamma-lyase (CTH)
5. L-Cystathionine => Homocysteine; enzyme: Betaine--homocysteine S-methyltransferase 1 (BHMT)
6. Homocysteine + 5-Methyltetrahydrofolic acid => L-Methionine + Tetrahydrofolic acid; enzyme: Methionine synthase (MTR), methionine synthase
7. L-Methionine + Water + Oxygen => 2-Oxo-4-methylthiobutanoic acid + Ammonia + Hydrogen peroxide; enzyme: L-amino-acid oxidase (IL4I1)
8. L-Methionine + Adenosine triphosphate + tRNA(Met) => L-Methionyl-tRNA(Met) + Adenosine monophosphate + Pyrophosphate; enzyme: Methionine--tRNA ligase, cytoplasmic (MARS1)
9. 10-Formyltetrahydrofolate + L-Methionyl-tRNA(Met) => Tetrahydrofolic acid + N-formylmethionyl-tRNA(fMet); enzyme: Methionyl-tRNA formyltransferase, mitochondrial (MTFMT)
10. Tetrahydrofolic acid + L-Serine => 5,10-Methylene-THF + Glycine + Water; enzyme: Serine hydroxymethyltransferase, cytosolic (SHMT1)
11. Adenosine triphosphate + L-Methionine + Water => S-Adenosylmethionine + Phosphate + Pyrophosphate; enzyme: S-adenosylmethionine synthase (MAT2A, MAT2B)
12. L-Methionine + oxidized thioredoxin  => Methionine sulfoxide + reduced thioredoxin; enzyme: Methionine-R-sulfoxide reductase B3 (MSRB3), Methionine-R-sulfoxide reductase B2, mitochondrial (MSRB2)
13. Betaine + Homocysteine => Dimethylglycine + L-Methionine; enzyme: Betaine--homocysteine S-methyltransferase 1 (BHMT)
14. Homocysteine + L-Serine => Water + L-Cystathionine; enzyme: Cystathionine beta-synthase (CBS), cystathionine beta-synthase
15. Choline + Acceptor => Betaine + Reduced acceptor; enzyme: Choline dehydrogenase, mitochondrial (CHDH)
16. S-Adenosylhomocysteine + Water => Homocysteine + Adenosine; enzyme: Adenosylhomocysteinase (AHCY)
17. Sarcosine + S-Adenosylhomocysteine <=> S-Adenosylmethionine + Glycine; enzyme: Glycine N-methyltransferase (GNMT)
18. S-Adenosylmethionine + Hydrogen Ion => S-Adenosylmethioninamine + Carbon dioxide; enzyme: S-adenosylmethionine decarboxylase proenzyme (AMD1)
19. S-Adenosylmethioninamine + Putrescine => 5'-Methylthioadenosine + Spermidine; enzyme: Spermidine synthase (SRM), spermidine synthase
20. 5'-Methylthioadenosine + Phosphate => 5-Methylthioribose 1-phosphate + L-Methionine; enzyme: S-methyl-5'-thioadenosine phosphorylase (MTAP)

## References
PMID 1527987, PMID 9042912, PMID 7271238, PMID 3812486, PMID 8505317, PMID 9056951, PMID 14702039, PMID 9680386, PMID 8826441, PMID 8940272, PMID 8968737, PMID 8968735, PMID 9013615, PMID 12574942, PMID 1339280, PMID 9790750